Isopentenyl diphosphate biosynthesis via DXP pathway in Georgenia subflava

Class: Isoprenoid biosynthesis. Proteins placed by automatic annotation (unreviewed entries).

Sub-pathway: isopentenyl diphosphate from 1-deoxy-D-xylulose 5-phosphate
Step 1 of 6: 1-deoxy-D-xylulose-5-phosphate reductoisomerase (EC 1.1.1.267). Genes: dxr (GB881_19055, A0A6N7ESM6)
  2-C-methyl-D-erythritol 4-phosphate + NADP(+) = 1-deoxy-D-xylulose 5-phosphate + NADPH + H(+) [RHEA:13717]
Step 2 of 6: 2-C-methyl-D-erythritol 4-phosphate cytidylyltransferase (EC 2.7.7.60). Genes: ispD (GB881_11145, A0A6N7EM31)
  2-C-methyl-D-erythritol 4-phosphate + CTP + H(+) = 4-CDP-2-C-methyl-D-erythritol + diphosphate [RHEA:13429]
Step 3 of 6: 4-(cytidine 5'-diphospho)-2-C-methyl-D-erythritol kinase (EC 2.7.1.148). Genes: ispE (GB881_05725, A0A6N7EIK1)
  4-CDP-2-C-methyl-D-erythritol + ATP = 4-CDP-2-C-methyl-D-erythritol 2-phosphate + ADP + H(+) [RHEA:18437]
Step 4 of 6: 2-C-methyl-D-erythritol 2,4-cyclodiphosphate synthase (EC 4.6.1.12). Genes: ispF (GB881_11150, A0A6N7EN63)
  4-CDP-2-C-methyl-D-erythritol 2-phosphate = 2-C-methyl-D-erythritol 2,4-cyclic diphosphate + CMP [RHEA:23864]
Step 5 of 6: (E)-4-hydroxy-3-methylbut-2-enyl-diphosphate synthase (flavodoxin) (EC 1.17.7.3). Genes: ispG (GB881_19090, A0A6N7EPS3)
  (2E)-4-hydroxy-3-methylbut-2-enyl diphosphate + oxidized [flavodoxin] + H2O + 2 H(+) = 2-C-methyl-D-erythritol 2,4-cyclic diphosphate + reduced [flavodoxin] [RHEA:43604]
Step 6 of 6: 4-hydroxy-3-methylbut-2-enyl diphosphate reductase (EC 1.17.7.4). Genes: ispH (GB881_07810, A0A6N7EFR5)
  isopentenyl diphosphate + 2 oxidized [2Fe-2S]-[ferredoxin] + H2O = (2E)-4-hydroxy-3-methylbut-2-enyl diphosphate + 2 reduced [2Fe-2S]-[ferredoxin] + 2 H(+) [RHEA:24488]
  dimethylallyl diphosphate + 2 oxidized [2Fe-2S]-[ferredoxin] + H2O = (2E)-4-hydroxy-3-methylbut-2-enyl diphosphate + 2 reduced [2Fe-2S]-[ferredoxin] + 2 H(+) [RHEA:24825]
